Pathway: Glycerolipid metabolism - Gallus gallus (chicken)
KEGG pathway gga00561
Organism: Gallus gallus (chicken) (Eukaryotes > Animals > Birds > Galliformes)
The steps and any description are KEGG's general ones. This genome's genes are matched to them by orthology.
Class: Metabolism > Lipid metabolism

[Triacylglycerol biosynthesis (module M00089, complete in this genome)]
Step 1: sn-Glycerol 3-phosphate => 1-Acyl-sn-glycerol 3-phosphate. sn-Glycerol 3-phosphate + Acyl-CoA <=> 1-Acyl-sn-glycerol 3-phosphate + CoA (R00851, EC 2.3.1.15). Catalysed by glycerol-3-phosphate O-acyltransferase 1/2: GPAM (423895), GPAT2 (426550); glycerol-3-phosphate O-acyltransferase 3/4: GPAT4 (426788), GPAT3 (422610), AGPAT5L (422609).
Step 2: 1-Acyl-sn-glycerol 3-phosphate => Phosphatidate. Phosphatidate + CoA <=> 1-Acyl-sn-glycerol 3-phosphate + Acyl-CoA (R02241, EC 2.3.1.51). Catalysed by lysophosphatidate acyltransferase: AGPAT1 (770506), PRR29 (419941), AGPAT2 (772114); lysocardiolipin and lysophospholipid acyltransferase: LCLAT1 (421303); lysophospholipid acyltransferase 1/2: MBOAT1 (420826), MBOAT2 (421925); lysophosphatidic acid acyltransferase / lysophosphatidylinositol acyltransferase: AGPAT3 (418550), AGPAT4 (421578); lysophosphatidiate acyltransferase: AGPAT5 (421898).
Step 3: Phosphatidate => 1,2-Diacyl-sn-glycerol. Phosphatidate + H2O <=> 1,2-Diacyl-sn-glycerol + Orthophosphate (R02239, EC 3.1.3.4). Catalysed by phospholipid phosphatase: PLPP3 (424666), PLPP1 (427138), PLPP2 (100858471); phosphatidate phosphatase LPIN: LPIN1 (421945), LPIN2 (421059); diacylglycerol diphosphate phosphatase / phosphatidate phosphatase: PLPP5 (770752), PLPP4 (428987).
Step 4: 1,2-Diacyl-sn-glycerol => Triacylglycerol. Triacylglycerol + CoA <=> 1,2-Diacyl-sn-glycerol + Acyl-CoA (R02251, EC 2.3.1.20). Catalysed by diacylglycerol O-acyltransferase 2: DGAT2 (421309), AWAT1 (428693).

[Acylglycerol degradation (module M00098, complete in this genome)]
Step 1: Triacylglycerol => 1,2-Diacyl-sn-glycerol. Triacylglycerol + H2O <=> 1,2-Diacyl-sn-glycerol + Fatty acid (R02250, EC 3.1.1.3). Catalysed by bile salt-stimulated lipase: CEL (417165); pancreatic triacylglycerol lipase: PNLIPRP1 (423916); pancreatic lipase-related protein 3: PNLIPRP3 (771374), 771362; patatin-like phospholipase domain-containing protein 2: PNPLA2 (431066), PNPLA3 (418233); hepatic triacylglycerol lipase: LIPC (427495); endothelial lipase: LIPG (426846).
Step 2: 1,2-Diacyl-sn-glycerol => 1-Acylglycerol. 1,2-Diacyl-sn-glycerol + H2O <=> 1-Acylglycerol + Fatty acid (R02687, EC 3.1.1.3). Catalysed by bile salt-stimulated lipase: CEL; pancreatic triacylglycerol lipase: PNLIPRP1; pancreatic lipase-related protein 3: PNLIPRP3, 771362; patatin-like phospholipase domain-containing protein 2: PNPLA2, PNPLA3; hepatic triacylglycerol lipase: LIPC; endothelial lipase: LIPG.
Step 3: 1-Acylglycerol => Glycerol. 1-Acylglycerol + H2O <=> Glycerol + Fatty acid (R01351, EC 3.1.1.23). Catalysed by acylglycerol lipase: MGLL (416024).

[Further reactions]
- Glycerol => sn-Glycerol 3-phosphate. ATP + Glycerol <=> ADP + sn-Glycerol 3-phosphate (R00847, EC 2.7.1.30). Catalysed by glycerol kinase: GK2 (418589).
- 1-Acylglycerol => 1-Acyl-sn-glycerol 3-phosphate. ATP + 1-Acylglycerol <=> ADP + 1-Acyl-sn-glycerol 3-phosphate (R02757, EC 2.7.1.94). Catalysed by acylglycerol kinase: AGK (418121).
- 1-Acylglycerol => 1,2-Diacyl-sn-glycerol. Acyl-CoA + 1-Acylglycerol <=> CoA + 1,2-Diacyl-sn-glycerol (R03755, EC 2.3.1.22). Catalysed by 2-acylglycerol O-acyltransferase 2: MOGAT2 (426437); 2-acylglycerol O-acyltransferase 1: MOGAT1 (424811).
- 1,2-Diacyl-sn-glycerol => Phosphatidate. ATP + 1,2-Diacyl-sn-glycerol <=> ADP + Phosphatidate (R02240, EC 2.7.1.107). Catalysed by diacylglycerol kinase (ATP): DGKQ (427381), DGKB (772367), DGKE (770911), DGKH (769506), DGKZ (423197), DGKI (418124), DGKK (422129), DGKG (424839), DGKD (424747), DGKA (101748037).
- Digalactosyl-diacylglycerol => 1,2-Diacyl-3-beta-D-galactosyl-sn-glycerol. Digalactosyl-diacylglycerol + H2O <=> 1,2-Diacyl-3-beta-D-galactosyl-sn-glycerol + D-Galactose (R04470, EC 3.2.1.22). Catalysed by alpha-galactosidase: GLA (422188).
- Triacylglycerol => Fatty acid + 1,2-Diacyl-sn-glycerol. Glycerol + Fatty acid <=> Triacylglycerol (R01350, EC 3.1.1.34). Catalysed by lipoprotein lipase: LPL (396219).
- 1-Acylglycerol => 1,2-Diacyl-sn-glycerol. 2,3-Dehydroacyl-CoA + 1-Acylglycerol <=> CoA + 1,2-Diacyl-sn-glycerol (R03756, EC 2.3.1.22). Catalysed by 2-acylglycerol O-acyltransferase 2: MOGAT2; 2-acylglycerol O-acyltransferase 1: MOGAT1.
- Glycerone => Glycerone phosphate. ATP + Glycerone <=> ADP + Glycerone phosphate (R01011, EC 2.7.1.29). Catalysed by triose/dihydroxyacetone kinase / FAD-AMP lyase (cyclizing): TKFC (426629).
- Glycerol <=> D-Glyceraldehyde. Glycerol + NAD+ <=> D-Glyceraldehyde + NADH + H+ (R01036, EC 1.1.1.21). Catalysed by aldehyde reductase: AKR1B1 (418169), AKR1E2 (418171), AKR1B1L (425137), AKR1B10 (395338), AKR1B10L3 (418170), AKR1B10L4 (772271).
- D-Glyceraldehyde <=> D-Glycerate. D-Glyceraldehyde + NAD+ + H2O <=> D-Glycerate + NADH + H+ (R01752, EC 1.2.1.3). Catalysed by aldehyde dehydrogenase (NAD+): ALDH3A2 (417615); aldehyde dehydrogenase family 9 member A1: ALDH9A1 (424405); aldehyde dehydrogenase family 7 member A1: ALDH7A1 (426812).
- D-Glycerate => 2-Phospho-D-glycerate. D-Glycerate + ATP <=> 2-Phospho-D-glycerate + ADP (R08572, EC 2.7.1.165). Catalysed by glycerate 2-kinase: GLYCTK (427577).
- Glycerol <=> D-Glyceraldehyde. Glycerol + NADP+ <=> D-Glyceraldehyde + NADPH + H+ (R01041, EC 1.1.1.2, 1.1.1.21). Catalysed by alcohol dehydrogenase (NADP+): AKR1A1 (424599); aldehyde reductase: AKR1B1, AKR1E2, AKR1B1L, AKR1B10, AKR1B10L3, AKR1B10L4.

[Modules complete in this genome]
- Acylglycerol degradation (M00098)
- Triacylglycerol biosynthesis (M00089)
